DUMP biosynthesis in Pseudozyma hubeiensis SY62

Class: Pyrimidine metabolism. Proteins placed by automatic annotation (unreviewed entries).

Sub-pathway: dUMP from dCTP (dUTP route)
Step 2 of 2: dUTP diphosphatase (EC 3.6.1.23). Genes: PHSY_005068 (R9P8A6)
  dUTP + H2O = dUMP + diphosphate + H(+) [RHEA:10248]
